Organism: Quercus lobata
Source: MapMan bin assignment (PLAZA 5.0)

Genes assigned to this bin (7):
- LOC115950796 (probable protein phosphatase 2C 47)
- LOC115968628 (probable protein phosphatase 2C 27)
- LOC115971653 (Protein phosphatase 2C family protein)
- LOC115977161 (probable protein phosphatase 2C 27)
- LOC115995409 (probable protein phosphatase 2C 13)
- PP2CG1 (Protein phosphatase 2C family protein)
- QL12p031600

MapMan bin: Protein modification > phosphorylation > protein serine/threonine phosphatase superfamily > PPM/PP2C Mn/Mg-dependent phosphatase families > clade G phosphatase (DBP)
Identifier: 18.4.25.2.7
Parent bin: Protein modification > phosphorylation > protein serine/threonine phosphatase superfamily > PPM/PP2C Mn/Mg-dependent phosphatase families
